One subsystem of EMBL GEMs Devosia chinhatensis IPL18, a genome-scale metabolic model of Devosia chinhatensis IPL18: 9 reactions and 9 genes.
The model file names no subsystems; reactions are grouped by the subsystem or pathway that their identifiers have in BiGG, VMH, KEGG or MetaCyc, so a group may be only a fragment of its pathway.

1. D-serine dehydrogenase
   NADP+ + D-Serine <=> 2-Aminomalonate semialdehyde + H+ + NADPH  (cytosol)
   Genes: WP_046106259.1

2. L-serine dehydrogenase, EC 1.1.1.276
   NADP+ + L-Serine <=> 2-Aminomalonate semialdehyde + H+ + NADPH  (cytosol)
   Genes: WP_046106259.1

3. Glycerate kinase, EC 2.7.1.31
   ATP + (R)-Glycerate => D-Glycerate 2-phosphate + ADP + H+  (cytosol)
   Genes: WP_046106118.1

4. Phosphoglycerate dehydrogenase, EC 1.1.1.95
   3-Phospho-D-glycerate + NAD+ => 3-Phosphohydroxypyruvate + H+ + NADH  (cytosol)
   Genes: WP_046105458.1 or WP_046105501.1 or WP_046106147.1

5. Phosphoserine transaminase, EC 2.6.1.52
   3-Phosphohydroxypyruvate + L-Glutamate => 2-Oxoglutarate + O-Phospho-L-serine  (cytosol)
   Genes: WP_046105500.1

6. Phosphoserine phosphatase (L-serine), EC 3.1.3.3
   H2O + O-Phospho-L-serine => Phosphate + L-Serine  (cytosol)
   Genes: WP_046104665.1

7. Glycine hydroxymethyltransferase, reversible, EC 2.1.2.1
   L-Serine + 5,6,7,8-Tetrahydrofolate <=> Glycine + H2O + 5,10-Methylenetetrahydrofolate  (cytosol)
   Genes: WP_046103921.1

8. Glycine C-acetyltransferase, EC 2.3.1.37
   Acetyl-CoA + Glycine <=> L-2-Amino-3-oxobutanoate + CoA  (cytosol)

9. L-serine deaminase, EC 4.3.1.19
   L-Serine => Ammonium + Pyruvate  (cytosol)
   Genes: WP_046105445.1

Subsystem: Glycine and Serine Metabolism